TCA cycle in Nocardia cummidelens NBRC 100378
Subsystem of EMBL GEMs Nocardia cummidelens NBRC 100378, a genome-scale metabolic model of Nocardia cummidelens NBRC 100378. It holds 3 reactions and 8 genes.
The model file names no subsystems; reactions are grouped by the subsystem or pathway that their identifiers have in BiGG, VMH, KEGG or MetaCyc, so a group may be only a fragment of its pathway.

- ATP + Bicarbonate + Pyruvate → ADP + H+ + Oxaloacetate + Phosphate in the cytosol. Pyruvate carboxylase (EC 6.4.1.1), encoded by dut [WP_056811235_1] or OHS03_RS22020 [WP_056812952_1] or WP_063004263.1 or WP_063004862.1.
- NAD+ + Dihydrolipoamide → H+ + NADH + Lipoamide in the cytosol. Pyruvate dehydrogenase (dihydrolipoamide dehydrogenase) reversible (EC 1.8.1.4), encoded by WP_056814731.1 or WP_063003816.1 or (WP_056814061.1 and OHS03_RS33380 [WP_056818075_1]).
- 2-Oxoglutarate + H+ + Lipoamide ⇌ CO2 + S Succinyldihydrolipoamide in the cytosol. Oxoglutarate dehydrogenase (lipoamide) (EC 1.2.4.2), no gene assigned.

Genes: dut, OHS03_RS22020, WP_063004263.1, WP_063004862.1, WP_056814731.1, WP_063003816.1, WP_056814061.1, OHS03_RS33380